Organism: Mixta theicola. Proteins placed by automatic annotation (unreviewed entries).

Member: ribonucleoside-diphosphate reductase (EC 1.17.4.1). Genes: COO59_12620 (A0A2K1Q8V1), nrdF (COO59_12625, A0A2K1Q8V7), COO59_09015 (A0A2K1QAP9)
  a 2'-deoxyribonucleoside 5'-diphosphate + [thioredoxin]-disulfide + H2O = a ribonucleoside 5'-diphosphate + [thioredoxin]-dithiol [RHEA:23252]
Other members. Genes: COO59_09020 (A0A2K1QAQ3)

Pathway: DNA replication (genetic information processing) in Mixta theicola.
